Purine nucleoside salvage in Olleya aquimaris

Class: Purine metabolism. Proteins placed by automatic annotation (unreviewed entries).

Other members. Genes: LY08_01454 (A0A327RHT5)
